Photosynthesis > photophosphorylation > chlororespiration > NADH dehydrogenase-like (NDH) complex > membrane subcomplex M > component NdhB
Beta vulgaris, MapMan bin assignment (PLAZA 5.0)

Identifier: 1.1.8.1.1.2
Parent bin: Photosynthesis > photophosphorylation > chlororespiration > NADH dehydrogenase-like (NDH) complex > membrane subcomplex M

Genes assigned to this bin (1):
- EL10Ac4g08618
